A KEGG organism pathway
Organism: Amborella trichopoda (Eukaryotes > Plants > Basal angiosperms > Amborella family)
Projected from a reference pathway through KEGG orthologs, so not all of it need apply to this organism.

Genes:
18427094: aladin [K14320]
18440842: zinc finger CCCH domain-containing protein 46 [K14321]
GLE1 (18442028): protein GLE1 isoform X3 [K18723]
LOS4 (18442026): DEAD-box ATP-dependent RNA helicase 38 [K18655; EC 5.6.2.7]
RAE1 (18422182): protein RAE1 [K14298]
18443041: LOW QUALITY PROTEIN: protein RAE1 [K14298]
18430196: nuclear pore complex protein NUP98A isoform X1 [K14297]
SAR3 (18995784): nuclear pore complex protein NUP96 [K14297]
LNO1 (18425186): nuclear pore complex protein NUP214 isoform X1 [K14317]
MOS7 (18435800): nuclear pore complex protein NUP88 isoform X1 [K14318]
18424296: RAN GTPase-activating protein 2 [K14319]
SCE1 (18444978): SUMO-conjugating enzyme SCE1 [K10577]
18443361: nuclear pore complex protein NUP85 [K14304]
18427102: protein transport protein SEC13 homolog B [K14004]
18444311: protein transport protein SEC13 homolog B [K14004]
18433750: nuclear pore complex protein NUP107 isoform X1 [K14301]
18427643: nuclear pore complex protein NUP133 [K14300]
SEH1H (18437047): protein SEH1 [K14299]
18435301: nuclear pore complex protein NUP43 [K14305]
EMB2766 (18436108): nuclear pore complex protein NUP62 isoform X1 [K14306]
18446054: nuclear pore complex protein NUP58 isoform X1 [K14307]
18438177: nuclear pore complex protein NUP54 isoform X1 [K14308]
EMB3142 (18428382): nuclear pore complex protein NUP205 isoform X1 [K14310]
18441682: uncharacterized protein LOC18441682 isoform X1 [K14311]
NUP155 (18423797): nuclear pore complex protein NUP155 isoform X1 [K14312]
18428340: nuclear pore complex protein NUP93A [K14309]
18443385: nuclear pore complex protein NUP35 [K14313]
18441940: uncharacterized protein LOC18441940 isoform X1 [K14315]
EMB3012 (18442019): nuclear pore complex protein GP210 isoform X1 [K14314]
18434816: transmembrane protein 33 homolog [K20724]
NUA (110007092): nuclear-pore anchor [K09291]
18447776: uncharacterized protein LOC18447776 isoform X1 [K14295]
18427367: importin subunit alpha-9 isoform X9 [K15042]
18432507: importin subunit alpha-1 [K15042]
18425382: importin subunit beta-1 [K14293]
18434807: importin subunit beta-1 [K14293]
18434858: importin subunit beta-1 isoform X1 [K14293]
18429156: transportin-1 [K18752]
MOS14 (18428421): transportin MOS14 isoform X1 [K15436]
18434614: transportin MOS14 isoform X1 [K15436]
18429020: importin-4 isoform X1 [K20221]
EMB2734 (18448833): importin-5 [K20222]
SAD2 (18440063): importin beta-like SAD2 [K20223]
18434055: importin-9 isoform X1 [K20224]
18433499: importin-11 isoform X1 [K25201]
18438124: snurportin-1 isoform X1 [K13151]
18448035: protein EXPORTIN 1A [K14290]
18439879: exportin-2 [K18423]
PSD (18439479): exportin-T isoform X2 [K14288]
18447155: exportin-4 isoform X1 [K25203]
18437700: protein HASTY 1 isoform X1 [K14289]
18442853: exportin-7 isoform X7 [K18460]
18422826: GTP-binding nuclear protein Ran1B [K07936]
18431719: GTP-binding nuclear protein Ran1B isoform X1 [K07936]
18434372: GTP-binding nuclear protein Ran1A isoform X1 [K07936]
18436151: elongation factor 1-alpha [K03231]
18446056: elongation factor 1-alpha [K03231]
18448544: elongation factor 1-alpha [K03231]
18443668: uncharacterized protein LOC18443668 [K14291]
ABH1 (18437968): nuclear cap-binding protein subunit 1 [K12882]
CBP20 (18429635): nuclear cap-binding protein subunit 2 [K12883]
NMD3 (18439715): 60S ribosomal export protein NMD3 [K07562]
Y14 (18421716): RNA-binding protein 8A [K12876]
MAGO (18425718): protein mago nashi homolog [K12877]
EIF4A-III (18437609): eukaryotic initiation factor 4A-3 [K13025; EC 5.6.2.7]
18422129: apoptotic chromatin condensation inducer in the nucleus isoform X1 [K12875]
18427065: apoptotic chromatin condensation inducer in the nucleus [K12875]
18436757: uncharacterized protein LOC18436757 [K12875]
SAP18 (18424247): histone deacetylase complex subunit SAP18 [K14324]
SR45 (18448398): serine/arginine-rich splicing factor SR45 isoform X1 [K14325]
18425596: pinin [K13114]
18422064: THO complex subunit 4D isoform X1 [K12881]
18435950: THO complex subunit 4A isoform X1 [K12881]
LBA1 (18448386): regulator of nonsense transcripts 1 homolog [K14326; EC 5.6.2.5, 5.6.2.3]
18441596: regulator of nonsense transcripts UPF2 isoform X1 [K14327]
UPF3 (18448461): regulator of nonsense transcripts UPF3 isoform X2 [K14328]
UAP56A (18443738): DEAD-box ATP-dependent RNA helicase 56 [K12812; EC 5.6.2.7]
18436252: serine/arginine repetitive matrix protein 1 isoform X2 [K13171]
PYM (18423195): partner of Y14 and mago [K14294]
THO1 (18437658): THO complex subunit 1 [K12878]
THO2 (18421718): THO complex subunit 2 isoform X2 [K12879]
THO5 (18432806): THO complex subunit 5A isoform X1 [K13174]
DWA1 (18443687): THO complex subunit 6 isoform X1 [K13175]
18443802: THO complex subunit 7B [K13176]
TEX1 (18447443): THO complex subunit 3 [K12880]

Name of this pathway: Nucleocytoplasmic transport - Amborella trichopoda
KEGG pathway atr03013
Class: Genetic Information Processing > Translation

The exchange of molecules between the nucleus and cytoplasm is mediated through nuclear pore complexes (NPCs) embedded in the nuclear envelope. The NPC is composed of highly conserved, distinct structural modules: the inner pore ring, the cytoplasmic and nuclear rings as well as the cytoplasmic filaments and the nuclear basket. Nuclear transport receptors (e.g. importins and exportins) mediate translocation of cargos through the NPC. Cargo proteins harbouring a nuclear export signal (NES) bind to exportins and Ran-GTP to form an export complex in the nucleoplasm. Nuclear export of bulk mRNA is provided by the non-karyopherin transport proteins TAP-p15 in a Ran-GTP-independent manner. Several EJC factors are known to function in mRNA export.
